# Enzyme classification > EC_2 transferases > EC_2-2 transferase transferring aldehyde or ketonic group

Organism: Solanum tuberosum
Source: MapMan bin assignment (Mercator4 v7, UniTato)

Genes assigned to this bin (10):
- Soltu.DM.08G025350
- Soltu.DM.07G023080
- Soltu.DM.01G014960
- Soltu.DM.11G002770
- Soltu.DM.10G007540
- Soltu.DM.03G005810
- Soltu.DM.01G022910
- Soltu.DM.08G015440
- Soltu.DM.05G020750
- Soltu.DM.06G016290

Identifier: 50.2.2
Parent bin: Enzyme classification > EC_2 transferases
